Organism: Friedmanniella luteola. Proteins placed by automatic annotation (unreviewed entries).

Other members. Genes: SAMN04488543_1499 (A0A1H1R8A2)

Pathway: phospholipid metabolism (lipid metabolism) in Friedmanniella luteola.
